Glutathione metabolism in Halalkalibacter wakoensis JCM 9140

Class: Sulfur metabolism. Proteins placed by automatic annotation (unreviewed entries).

Member: glutathione gamma-glutamate hydrolase (EC 3.4.19.13); gamma-glutamyltransferase (EC 2.3.2.2). Genes: JCM9140_2144 (W4Q2E9)
  glutathione + H2O = L-cysteinylglycine + L-glutamate [RHEA:28807]
  an N-terminal (5-L-glutamyl)-[peptide] + an alpha-amino acid = 5-L-glutamyl amino acid + an N-terminal L-alpha-aminoacyl-[peptide] [RHEA:23904]
  an S-substituted glutathione + H2O = an S-substituted L-cysteinylglycine + L-glutamate [RHEA:59468]
